# Solute transport > channels > AMT family > ammonium transporter (AMT2/3)

Organism: Helianthus annuus
Source: MapMan bin assignment (PLAZA 5.0)

Genes assigned to this bin (6):
HanXRQChr03g0079401, HanXRQChr04g0127841, HanXRQChr04g0113901, HanXRQChr09g0245451, HanXRQChr08g0214871, HanXRQChr02g0050761

Identifier: 24.3.4.2
Parent bin: Solute transport > channels > AMT family
